Organism: Homo sapiens
Evidence: text mining, prediction, high-throughput screens or automatic expansion of pathway diagrams; not curated as such by hand

Text-mined or predicted regulation:
1. EPO (Erythropoietin) acts on [this gene product] [Sparser; PMID 32027948]
2. TAOK1 (Serine/threonine-protein kinase TAO1) acts on [this gene product] [Sparser; PMID 31042012]
3. TP53 (Cellular tumor antigen p53) induces transcription of [this gene product] [ExTRI, PAZAR, DoRothEA confidence D; PMID 23499005]
4. Transcription factors without a cited paper, each regulates transcription of [this gene product]: CTCF, E2F4, EGR1, ETS1, HNF4A, RUNX1, STAT1, TFAP2C [PAZAR, DoRothEA confidence D]; E2F1 [ENCODE-proximal, PAZAR, DoRothEA confidence D]; NRF1 [ENCODE-proximal]
5. Phosphorylation at Thr187 by TAOK1 [Sparser; PMID 31042012]
6. Phosphorylation at Tyr906 by EPO [Sparser; PMID 32027948]

Target: MINK1
Identifier: Q8N4C8
Protein name: Misshapen-like kinase 1